Histidine metabolism - Microcebus murinus (gray mouse lemur)
KEGG pathway mmur00340
Organism: Microcebus murinus (gray mouse lemur) (Eukaryotes > Animals > Mammals > Primates)
Projected from a reference pathway through KEGG orthologs, so not all of it need apply to this organism.
Class: Metabolism > Amino acid metabolism

## Histidine degradation, histidine => N-formiminoglutamate => glutamate (module M00045, complete in this genome)
(1) L-Histidine => Urocanate. L-Histidine <=> Urocanate + Ammonia (R01168, EC 4.3.1.3). Catalysed by histidine ammonia-lyase: HAL (105877093).
(2) Urocanate => 4-Imidazolone-5-propanoate. 4-Imidazolone-5-propanoate <=> Urocanate + H2O (R02914, EC 4.2.1.49). Catalysed by urocanate hydratase: 105859551, UROC1 (105868953).
(3) 4-Imidazolone-5-propanoate => N-Formimino-L-glutamate. 4-Imidazolone-5-propanoate + H2O <=> N-Formimino-L-glutamate (R02288, EC 3.5.2.7). Catalysed by imidazolonepropionase: AMDHD1 (105877089).
(4) N-Formimino-L-glutamate => N-Formyl-L-glutamate. Reaction R02286. No gene is listed for this step.
(5) N-Formyl-L-glutamate => L-Glutamate. Reaction R00525. No gene is listed for this step.
Alternative to steps 4-5: N-Formimino-L-glutamate <=> L-Glutamate. 5-Formiminotetrahydrofolate + L-Glutamate <=> Tetrahydrofolate + N-Formimino-L-glutamate (R02287, EC 2.1.2.5). Catalysed by glutamate formiminotransferase / formiminotetrahydrofolate cyclodeaminase: FTCD (105879668).

## Further reactions
N(pi)-Methyl-L-histidine => beta-Alanyl-N(pi)-methyl-L-histidine. ATP + N(pi)-Methyl-L-histidine + beta-Alanine <=> ADP + Orthophosphate + beta-Alanyl-N(pi)-methyl-L-histidine (R03286, EC 6.3.2.11). Catalysed by carnosine synthase: CARNS1 (105867471).
beta-Alanyl-N(pi)-methyl-L-histidine => N(pi)-Methyl-L-histidine. beta-Alanyl-N(pi)-methyl-L-histidine + H2O <=> beta-Alanine + N(pi)-Methyl-L-histidine (R03288, EC 3.4.13.20). Catalysed by beta-Ala-His dipeptidase: CNDP1 (105865691).
Imidazole-4-acetaldehyde => Imidazole-4-acetate. Imidazole-4-acetaldehyde + NAD+ + H2O <=> Imidazole-4-acetate + NADH + H+ (R04065, EC 1.2.1.3). Catalysed by aldehyde dehydrogenase (NAD+): ALDH3A2 (105861995), ALDH2 (105878686), ALDH16A1 (105865608), ALDH1B1 (105873801); aldehyde dehydrogenase family 9 member A1: ALDH9A1 (105860496); aldehyde dehydrogenase family 7 member A1: ALDH7A1 (105854886).
N-Formyl-L-aspartate => L-Aspartate. N-Formyl-L-aspartate + H2O <=> Formate + L-Aspartate (R00526, EC 3.5.1.15). Catalysed by aspartoacylase: ASPA (105879232).
L-Histidine => Carnosine. ATP + L-Histidine + beta-Alanine <=> ADP + Orthophosphate + Carnosine (R01164, EC 6.3.2.11). Catalysed by carnosine synthase: CARNS1.
Carnosine => L-Histidine. Carnosine + H2O <=> beta-Alanine + L-Histidine (R01166, EC 3.4.13.18, 3.4.13.20). Catalysed by beta-Ala-His dipeptidase: CNDP1; cytosolic nonspecific dipeptidase: CNDP2 (105880288).
L-Histidine => Histamine. L-Histidine <=> Histamine + CO2 (R01167, EC 4.1.1.22). Catalysed by histidine decarboxylase: HDC (105870716).
Histamine => Imidazole-4-acetaldehyde. Histamine + Oxygen + H2O <=> Imidazole-4-acetaldehyde + Ammonia + Hydrogen peroxide (R02150, EC 1.4.3.22). Catalysed by diamine oxidase: AOC1 (105883171).
Histamine => N-Methylhistamine. S-Adenosyl-L-methionine + Histamine <=> S-Adenosyl-L-homocysteine + N-Methylhistamine (R02155, EC 2.1.1.8). Catalysed by histamine N-methyltransferase: HNMT (105857643).
N-Methylhistamine => Methylimidazole acetaldehyde. N-Methylhistamine + H2O + Oxygen <=> Methylimidazole acetaldehyde + Ammonia + Hydrogen peroxide (R04674, EC 1.4.3.22, 1.4.3.4). Catalysed by monoamine oxidase: MAOB (105865457), MAOA (105865458); diamine oxidase: AOC1.
Methylimidazole acetaldehyde => Methylimidazoleacetic acid. Methylimidazole acetaldehyde + NAD+ + H2O <=> Methylimidazoleacetic acid + NADH + H+ (R04996, EC 1.2.1.5). Catalysed by aldehyde dehydrogenase (NAD(P)+): 105867427, ALDH3B1 (105867429), ALDH3A1 (105862011).
Carnosine => beta-Alanyl-N(pi)-methyl-L-histidine. S-Adenosyl-L-methionine + Carnosine <=> S-Adenosyl-L-homocysteine + beta-Alanyl-N(pi)-methyl-L-histidine (R02144, EC 2.1.1.22). Catalysed by carnosine N-methyltransferase: CARNMT1 (105868707).

## Compounds on the reference map, across all species
L-Glutamate; 2-Oxoglutarate; L-Aspartate; 5-Phospho-alpha-D-ribose 1-diphosphate; L-Histidine; Carnosine; Histamine; N-Formimino-L-glutamate; Urocanate; L-Histidinol; N-Formyl-L-aspartate; N-Formyl-L-glutamate; L-Histidinol phosphate; N(pi)-Methyl-L-histidine; beta-Alanyl-N(pi)-methyl-L-histidine; 3-(Imidazol-4-yl)-2-oxopropyl phosphate; L-Histidinal; 1-(5-Phospho-D-ribosyl)-ATP; Phosphoribosyl-AMP; Imidazole-4-acetate; Imidazol-5-yl-pyruvate; N-Formimino-L-aspartate; 4-Imidazolone-5-propanoate; 1-(5-Phosphoribosyl)imidazole-4-acetate; D-erythro-1-(Imidazol-4-yl)glycerol 3-phosphate; 1-(5'-Phosphoribosyl)-5-amino-4-imidazolecarboxamide; 5-(5-Phospho-D-ribosylaminoformimino)-1-(5-phosphoribosyl)-imidazole-4-carboxamide; N-(5'-Phospho-D-1'-ribulosylformimino)-5-amino-1-(5''-phospho-D-ribosyl)-4-imidazolecarboxamide; N-Methylhistamine; Imidazole-4-acetaldehyde; (1-Ribosylimidazole)-4-acetate; 4-Imidazolone-5-acetate; 4-(beta-Acetylaminoethyl)imidazole; Hydantoin-5-propionate; Imidazole lactate; Ergothioneine; Thiourocanic acid; 4-Oxoglutaramate; Hercynine; Methylimidazole acetaldehyde; Methylimidazoleacetic acid; N-Carbamyl-L-glutamate; Isoglutamine; Formylisoglutamine; Dihydrourocanate; S-(Hercyn-2-yl)-L-cysteine S-oxide; gamma-L-Glutamyl-S-(hercyn-2-yl)-L-cysteine S-oxide

## Modules complete in this genome
Histidine degradation, histidine => N-formiminoglutamate => glutamate (M00045)

## Related pathways
Pentose phosphate pathway; Purine metabolism; Alanine, aspartate and glutamate metabolism
